Menaquinone biosynthesis in Salisediminibacterium beveridgei

Class: Quinol/quinone metabolism. Proteins placed by automatic annotation (unreviewed entries).

Sub-pathway: menaquinol from 1,4-dihydroxy-2-naphthoate
Step 2 of 2: demethylmenaquinone methyltransferase (EC 2.1.1.163). Genes: ubiE-1 (BBEV_1438, A0A1D7QUX0)
  a 2-demethylmenaquinol + S-adenosyl-L-methionine = a menaquinol + S-adenosyl-L-homocysteine + H(+) [RHEA:42640]

Not placed at a step:
Member: futalosine hydrolase (EC 3.2.2.26). Genes: mqnB (BBEV_2867, A0A1D7QYW8)
  futalosine + H2O = dehypoxanthine futalosine + hypoxanthine [RHEA:25904]
Member: aminodeoxyfutalosine synthase (EC 2.5.1.120). Genes: mqnE (BBEV_0644, A0A1D7QSQ2)
  3-[(1-carboxyvinyl)-oxy]benzoate + S-adenosyl-L-methionine + H2O = 6-amino-6-deoxyfutalosine + hydrogencarbonate + L-methionine + H(+) [RHEA:33075]
Member: cyclic dehypoxanthinyl futalosine synthase (EC 1.21.98.1). Genes: mqnC (BBEV_0904, A0A1D7QTH3)
  dehypoxanthine futalosine + S-adenosyl-L-methionine = cyclic dehypoxanthinylfutalosinate + 5'-deoxyadenosine + L-methionine + H(+) [RHEA:33083]
Member: 5,8-dihydroxy-2-naphthoate synthase (EC 4.1.99.29). Genes: mqnD (BBEV_2866, A0A1D7QYW1)
  cyclic dehypoxanthinylfutalosinate = 1,4-dihydroxy-6-naphthoate + dihydroxyacetone [RHEA:33087]
Member: chorismate dehydratase (EC 4.2.1.151). Genes: mqnA (BBEV_1440, A0A1D7QUW2)
  chorismate = 3-[(1-carboxyvinyl)-oxy]benzoate + H2O [RHEA:40051]
Other members. Genes: menA (BBEV_0851, A0A1D7QT73)
